Lipoprotein biosynthesis (signal peptide cleavage) in Halpernia humi

Class: Protein modification. Proteins placed by automatic annotation (unreviewed entries).

Other members. Genes: lspA (SAMN05421847_0769, A0A1H5UEQ4)
